Organism: Rhizobium giardinii. Proteins placed by automatic annotation (unreviewed entries).

Sub-pathway: FMN from riboflavin (ATP route)
Step 1 of 1: riboflavin kinase (EC 2.7.1.26); FAD synthase (EC 2.7.7.2). Genes: GGD55_005291 (A0A7W8UFR8)
  riboflavin + ATP = FMN + ADP + H(+) [RHEA:14357]
  FMN + ATP + H(+) = FAD + diphosphate [RHEA:17237]

Pathway: FMN biosynthesis (cofactor biosynthesis) in Rhizobium giardinii.
